Oxidative phosphorylation in Madurella mycetomatis

Class: Energy metabolism. Proteins placed by automatic annotation (unreviewed entries).

Member: cytochrome-c oxidase (EC 7.1.1.9). Genes: cox1 (I6NU35)
  4 Fe(II)-[cytochrome c] + O2 + 8 H(+)(in) = 4 Fe(III)-[cytochrome c] + 2 H2O + 4 H(+)(out) [RHEA:11436]
Other members. Genes: MMYC01_201451 (A0A175WCH5), MMYC01_202652 (A0A175WCQ1), MMYC01_202000 (A0A175WFJ4)
